Target: A0A8I6AC45
Organism: Rattus norvegicus (translated from human by orthology)
Evidence: text mining, prediction, high-throughput screens or automatic expansion of pathway diagrams; not curated as such by hand
Identifier: A0A8I6AC45

Text-mined or predicted regulation:
- Transcription factors without a cited paper, each regulates transcription of A0A8I6AC45: A0A8I5ZMQ8, Esr1, Foxa1, Gata3, Hnf4a, Tfap2c [PAZAR, DoRothEA confidence D]; E2f4 [ARACNe-GTEx, PAZAR, DoRothEA confidence D]; Egr1 [HOCOMOCO, PAZAR, DoRothEA confidence C]; Mbd3, Neurod1, Srebf2, Zbtb7a [ReMap, DoRothEA confidence D]